# Xylene degradation - Actimicrobium sp. CCC2.4
KEGG pathway actb00622
Organism: Actimicrobium sp. CCC2.4 (Prokaryotes > Bacteria > Betaproteobacteria > Actimicrobium)
Projected from a reference pathway through KEGG orthologs, so not all of it need apply to this organism.
Class: Metabolism > Xenobiotics biodegradation and metabolism

Reactions:
- 2-Hydroxy-2,4-pentadienoate => 4-Hydroxy-2-oxopentanoate. 2-Hydroxy-2,4-pentadienoate + H2O <=> 4-Hydroxy-2-oxopentanoate (R02601, EC 4.2.1.80). Catalysed by 2-oxopent-4-enoate/cis-2-oxohex-4-enoate hydratase: RHM62_03640.
- 2-Hydroxy-cis-hex-2,4-dienoate => 4-Hydroxy-2-oxohexanoic acid. 2-Hydroxy-cis-hex-2,4-dienoate + H2O <=> 4-Hydroxy-2-oxohexanoic acid (R05864, EC 4.2.1.132). Catalysed by 2-oxopent-4-enoate/cis-2-oxohex-4-enoate hydratase: RHM62_03640.
